Protoporphyrin-IX biosynthesis in Haloplanus aerogenes

Class: Porphyrin-containing compound metabolism. Proteins placed by automatic annotation (unreviewed entries).

Sub-pathway: 5-aminolevulinate from L-glutamyl-tRNA(Glu)
Step 1 of 2: glutamyl-tRNA reductase (EC 1.2.1.70). Genes: hemA (DU502_15310, A0A3G8QYG8)
  (S)-4-amino-5-oxopentanoate + tRNA(Glu) + NADP(+) = L-glutamyl-tRNA(Glu) + NADPH + H(+) [RHEA:12344]
Step 2 of 2: glutamate-1-semialdehyde 2,1-aminomutase (EC 5.4.3.8). Genes: hemL (DU502_01405, A0A3M0CUY5)
  (S)-4-amino-5-oxopentanoate = 5-aminolevulinate [RHEA:14265]

Sub-pathway: coproporphyrinogen-III from 5-aminolevulinate
Step 1 of 4: porphobilinogen synthase (EC 4.2.1.24). Genes: hemB (DU502_01415, A0A3G8QNT3)
  2 5-aminolevulinate = porphobilinogen + 2 H2O + H(+) [RHEA:24064]
Step 4 of 4: uroporphyrinogen decarboxylase (EC 4.1.1.37). Genes: hemE (DU502_02015, A0A3G8QP30)
  uroporphyrinogen III + 4 H(+) = coproporphyrinogen III + 4 CO2 [RHEA:19865]
